MapMan bin: DNA damage response > DNA repair polymerase activities > DNA polymerase kappa (POLK)
Species: Citrus clementina
Database: MapMan bin assignment (PLAZA 5.0)
Identifier: 14.2.3
Parent bin: DNA damage response > DNA repair polymerase activities

Genes assigned to this bin (1):
- LOC18035236 (DNA polymerase kappa)
